# Alanine, aspartate and glutamate metabolism - Saccharolobus solfataricus P2
KEGG pathway sso00250
Organism: Saccharolobus solfataricus P2 (Prokaryotes > Archaea > Thermoproteota > Saccharolobus)
The steps and any description are KEGG's general ones. This genome's genes are matched to them by orthology.
Class: Metabolism > Amino acid metabolism

## Reactions
- 4-Aminobutanoate <=> Succinate semialdehyde. 4-Aminobutanoate + 2-Oxoglutarate <=> Succinate semialdehyde + L-Glutamate (R01648, EC 2.6.1.19). Catalysed by 4-aminobutyrate aminotransferase: gabT-2 (SSO3211).
- L-Glutamate <=> Ammonia + 2-Oxoglutarate. L-Glutamate + NAD+ + H2O <=> 2-Oxoglutarate + Ammonia + NADH + H+ (R00243, EC 1.4.1.3). Catalysed by glutamate dehydrogenase (NAD(P)+): gdhA-1 (SSO1457), gdhA-2 (SSO1907), gdhA-3 (SSO1930), gdhA-4 (SSO2044).
- L-Glutamate <=> Ammonia + 2-Oxoglutarate. L-Glutamate + NADP+ + H2O <=> 2-Oxoglutarate + Ammonia + NADPH + H+ (R00248, EC 1.4.1.3). Catalysed by glutamate dehydrogenase (NAD(P)+): gdhA-1, gdhA-2, gdhA-3, gdhA-4.
- L-Glutamate => L-Glutamine. ATP + L-Glutamate + Ammonia <=> ADP + Orthophosphate + L-Glutamine (R00253, EC 6.3.1.2). Catalysed by glutamine synthetase: glnA-1 (SSO0366), glnA-2 (SSO2440), glnA-3 (SSO2554).
- L-Glutamine => Ammonia + L-Glutamate. L-Glutamine + H2O <=> L-Glutamate + Ammonia (R00256, EC 3.5.1.2, 6.3.5.5). Catalysed by carbamoyl-phosphate synthase large subunit: carB (SSO0641); carbamoyl-phosphate synthase small subunit: carA (SSO0640); phosphoribosylformylglycinamidine synthase subunit PurQ / glutaminase: purQ (SSO0628).
- L-Glutamine => Carbamoyl phosphate. 2 ATP + L-Glutamine + HCO3- + H2O <=> 2 ADP + Orthophosphate + L-Glutamate + Carbamoyl phosphate (R00575, EC 6.3.5.5). Catalysed by carbamoyl-phosphate synthase large subunit: carB; carbamoyl-phosphate synthase small subunit: carA.
- 2-Oxoglutaramate => 2-Oxoglutarate. 2-Oxoglutaramate + H2O <=> 2-Oxoglutarate + Ammonia (R00269, EC 3.5.1.3). Catalysed by omega-amidase: SSO0031.
- L-Glutamine => D-Glucosamine 6-phosphate. L-Glutamine + D-Fructose 6-phosphate <=> L-Glutamate + D-Glucosamine 6-phosphate (R00768, EC 2.6.1.16). Catalysed by glutamine---fructose-6-phosphate transaminase (isomerizing): glmS-1 (SSO0382), glmS-2 (SSO1268).
- L-Glutamine => 5-Phosphoribosylamine. 5-Phosphoribosylamine + Diphosphate + L-Glutamate <=> L-Glutamine + 5-Phospho-alpha-D-ribose 1-diphosphate + H2O (R01072, EC 2.4.2.14). Catalysed by amidophosphoribosyltransferase: purF-1 (SSO0632), purF-2 (SSO0633).
- 2-Oxosuccinamate => Oxaloacetate. 2-Oxosuccinamate + H2O <=> Oxaloacetate + Ammonia (R00348, EC 3.5.1.3). Catalysed by omega-amidase: SSO0031.
- L-Aspartate <=> Oxaloacetate. L-Aspartate + 2-Oxoglutarate <=> Oxaloacetate + L-Glutamate (R00355, EC 2.6.1.1). Catalysed by aspartate aminotransferase: aspB-2 (SSO0897).
- L-Aspartate => Oxaloacetate. L-Aspartate + H2O + Oxygen <=> Oxaloacetate + Ammonia + Hydrogen peroxide (R00357, EC 1.4.3.16). Catalysed by L-aspartate oxidase: nadB (SSO0997).
- L-Asparagine => L-Aspartate. L-Asparagine + H2O <=> L-Aspartate + Ammonia (R00485, EC 3.5.1.1). Catalysed by L-asparaginase / beta-aspartyl-peptidase: ansA-like (SSO2350).
- L-Aspartate => N6-(1,2-Dicarboxyethyl)-AMP. GTP + IMP + L-Aspartate <=> GDP + Orthophosphate + N6-(1,2-Dicarboxyethyl)-AMP (R01135, EC 6.3.4.4). Catalysed by adenylosuccinate synthase: purA (SSO0242).
- N6-(1,2-Dicarboxyethyl)-AMP => Fumarate. N6-(1,2-Dicarboxyethyl)-AMP <=> Fumarate + AMP (R01083, EC 4.3.2.2). Catalysed by adenylosuccinate lyase: purB (SSO0240).
- L-Aspartate => N-Carbamoyl-L-aspartate. Carbamoyl phosphate + L-Aspartate <=> Orthophosphate + N-Carbamoyl-L-aspartate (R01397, EC 2.1.3.2). Catalysed by aspartate carbamoyltransferase catalytic subunit: pyrB (SSO0614); aspartate carbamoyltransferase regulatory subunit: pyrI (SSO0613).
- L-Aspartate => N-(L-Arginino)succinate. ATP + L-Citrulline + L-Aspartate <=> AMP + Diphosphate + N-(L-Arginino)succinate (R01954, EC 6.3.4.5). Catalysed by argininosuccinate synthase: argG (SSO0638).
- N-(L-Arginino)succinate => Fumarate. N-(L-Arginino)succinate <=> Fumarate + L-Arginine (R01086, EC 4.3.2.1). Catalysed by argininosuccinate lyase: argH (SSO0639).

## Compounds on the reference map, across all species
Ammonia; Pyruvate; L-Glutamate; 2-Oxoglutarate; Oxaloacetate; L-Alanine; Succinate; L-Aspartate; L-Glutamine; Fumarate; L-Asparagine; Citrate; Carbamoyl phosphate; Succinate semialdehyde; 4-Aminobutanoate; D-Glucosamine 6-phosphate; D-Aspartate; N-Carbamoyl-L-aspartate; 2-Oxoglutaramate; N-Acetyl-L-aspartate; 2-Oxosuccinamate; 5-Phosphoribosylamine; N-(L-Arginino)succinate; N6-(1,2-Dicarboxyethyl)-AMP; (S)-1-Pyrroline-5-carboxylate; N-Acetylaspartylglutamate; beta-Citryl-L-glutamate; N-Acetylaspartylglutamylglutamate

## Related pathways
- Glycolysis / Gluconeogenesis; Citrate cycle (TCA cycle); Arginine biosynthesis; Purine metabolism; Pyrimidine metabolism; Glycine, serine and threonine metabolism; Monobactam biosynthesis; Lysine biosynthesis; Arginine and proline metabolism; Histidine metabolism; beta-Alanine metabolism; Cyanoamino acid metabolism; D-Amino acid metabolism; Glutathione metabolism; Amino sugar and nucleotide sugar metabolism; Pyruvate metabolism; Glyoxylate and dicarboxylate metabolism; Butanoate metabolism; C5-Branched dibasic acid metabolism; Nicotinate and nicotinamide metabolism; Pantothenate and CoA biosynthesis; Porphyrin metabolism; Nitrogen metabolism
